# Protein translocation > nucleus > nuclear pore complex (NPC) > outer ring > scaffold nucleoporin *(NUP133)

Organism: Solanum tuberosum
Source: MapMan bin assignment (Mercator4 v7, UniTato)

Genes assigned to this bin (1):
- Soltu.DM.07G015880

Identifier: 23.5.1.1.3
Parent bin: Protein translocation > nucleus > nuclear pore complex (NPC) > outer ring
